# Valine, leucine and isoleucine biosynthesis - Kribbella sp. CA-293567
KEGG pathway kri00290
Organism: Kribbella sp. CA-293567 (Prokaryotes > Bacteria > Actinomycetota > Kribbella)
Projected from a reference pathway through KEGG orthologs, so not all of it need apply to this organism.
Only part of this genome's gene assignments is listed here.
Class: Metabolism > Amino acid metabolism

Leucine biosynthesis, 2-oxoisovalerate => 2-oxoisocaproate (module M00432, complete in this genome):
1) 3-Methyl-2-oxobutanoic acid + Acetyl-CoA => alpha-Isopropylmalate. alpha-Isopropylmalate + CoA <=> Acetyl-CoA + 3-Methyl-2-oxobutanoic acid + H2O (R01213, EC 2.3.3.13). Catalysed by 2-isopropylmalate synthase: cimA (OX958_12375), leuA (OX958_24395).
2) alpha-Isopropylmalate <=> (2R,3S)-3-Isopropylmalate. alpha-Isopropylmalate <=> 2-Isopropylmaleate + H2O (R03968, EC 4.2.1.33). Catalysed by 3-isopropylmalate/(R)-2-methylmalate dehydratase large subunit: leuC (OX958_12455); 3-isopropylmalate/(R)-2-methylmalate dehydratase small subunit: leuD (OX958_12460). Then: (2R,3S)-3-Isopropylmalate <=> 2-Isopropylmaleate + H2O (R04001, EC 4.2.1.33). Catalysed by 3-isopropylmalate/(R)-2-methylmalate dehydratase large subunit: leuC; 3-isopropylmalate/(R)-2-methylmalate dehydratase small subunit: leuD.
3) (2R,3S)-3-Isopropylmalate => 4-Methyl-2-oxopentanoate. (2R,3S)-3-Isopropylmalate + NAD+ <=> (2S)-2-Isopropyl-3-oxosuccinate + NADH + H+ (R04426, EC 1.1.1.85). Catalysed by 3-isopropylmalate dehydrogenase: OX958_12360. Then: 4-Methyl-2-oxopentanoate + CO2 <=> (2S)-2-Isopropyl-3-oxosuccinate (R01652). Non-enzymatic.

Valine/isoleucine biosynthesis, pyruvate => valine / 2-oxobutanoate => isoleucine (module M00019, partly present):
1) Pyruvate => (S)-2-Acetolactate. Reaction R00226.
2) (S)-2-Acetolactate <=> 3-Hydroxy-3-methyl-2-oxobutanoic acid (R05071, EC 1.1.1.86). Catalysed by ketol-acid reductoisomerase: ilvC (OX958_12320).
3) 3-Hydroxy-3-methyl-2-oxobutanoic acid <=> (R)-2,3-Dihydroxy-3-methylbutanoate. (R)-2,3-Dihydroxy-3-methylbutanoate + NADP+ <=> 3-Hydroxy-3-methyl-2-oxobutanoic acid + NADPH + H+ (R04440, EC 1.1.1.86). Catalysed by ketol-acid reductoisomerase: ilvC.
* Alternative to steps 2-3: (S)-2-Acetolactate => (R)-2,3-Dihydroxy-3-methylbutanoate. (R)-2,3-Dihydroxy-3-methylbutanoate + NADP+ <=> (S)-2-Acetolactate + NADPH + H+ (R04439, EC 1.1.1.86). Catalysed by ketol-acid reductoisomerase: ilvC.
4) (R)-2,3-Dihydroxy-3-methylbutanoate => 3-Methyl-2-oxobutanoic acid. (R)-2,3-Dihydroxy-3-methylbutanoate <=> 3-Methyl-2-oxobutanoic acid + H2O (R04441, EC 4.2.1.9). Catalysed by dihydroxy-acid dehydratase: ilvD (OX958_12305), ilvD (OX958_21530).
5) 3-Methyl-2-oxobutanoic acid => L-Valine. Reaction R01214.
6) New starting compound: 2-Oxobutanoate => (S)-2-Aceto-2-hydroxybutanoate. Reaction R08648.
7) (S)-2-Aceto-2-hydroxybutanoate <=> (R)-3-Hydroxy-3-methyl-2-oxopentanoate (R05069, EC 1.1.1.86). Catalysed by ketol-acid reductoisomerase: ilvC.
8) (R)-3-Hydroxy-3-methyl-2-oxopentanoate <=> (R)-2,3-Dihydroxy-3-methylpentanoate. (R)-2,3-Dihydroxy-3-methylpentanoate + NADP+ <=> (R)-3-Hydroxy-3-methyl-2-oxopentanoate + NADPH + H+ (R05068, EC 1.1.1.86). Catalysed by ketol-acid reductoisomerase: ilvC.
9) (R)-2,3-Dihydroxy-3-methylpentanoate => (S)-3-Methyl-2-oxopentanoic acid. (R)-2,3-Dihydroxy-3-methylpentanoate <=> (S)-3-Methyl-2-oxopentanoic acid + H2O (R05070, EC 4.2.1.9). Catalysed by dihydroxy-acid dehydratase: ilvD.
10) (S)-3-Methyl-2-oxopentanoic acid => L-Isoleucine. Reaction R02199.

Isoleucine biosynthesis, pyruvate => 2-oxobutanoate (module M00535, partly present):
1) Pyruvate => (R)-2-Methylmalate. Reaction R07399.
2) (R)-2-Methylmalate => 2-Methylmaleate. (R)-2-Methylmalate <=> 2-Methylmaleate + H2O (R03896, EC 4.2.1.35). Catalysed by 3-isopropylmalate/(R)-2-methylmalate dehydratase large subunit: leuC; 3-isopropylmalate/(R)-2-methylmalate dehydratase small subunit: leuD.
3) 2-Methylmaleate => D-erythro-3-Methylmalate. 2-Methylmaleate + H2O <=> D-erythro-3-Methylmalate (R03898, EC 4.2.1.35). Catalysed by 3-isopropylmalate/(R)-2-methylmalate dehydratase large subunit: leuC; 3-isopropylmalate/(R)-2-methylmalate dehydratase small subunit: leuD.
4) D-erythro-3-Methylmalate => 2-Oxobutanoate. 2-Oxobutanoate + CO2 + NADH + H+ <=> D-erythro-3-Methylmalate + NAD+ (R00994, EC 1.1.1.85). Catalysed by 3-isopropylmalate dehydrogenase: OX958_12360.

Modules complete in this genome:
* Leucine biosynthesis, 2-oxoisovalerate => 2-oxoisocaproate (M00432)
